Nicotinate and nicotinamide metabolism - Fructilactobacillus fructivorans
KEGG pathway lfv00760
Organism: Fructilactobacillus fructivorans (Prokaryotes > Bacteria > Bacilli > Fructilactobacillus)
Derived from the reference map by orthology, which does not show that the pathway is active here.
Class: Metabolism > Metabolism of cofactors and vitamins

## Reactions
* Nicotinate D-ribonucleotide <=> Deamino-NAD+. ATP + Nicotinate D-ribonucleotide <=> Diphosphate + Deamino-NAD+ (R03005, EC 2.7.7.18). Catalysed by nicotinate-nucleotide adenylyltransferase: LF543_02875.
* Deamino-NAD+ => NAD+. ATP + Deamino-NAD+ + Ammonia <=> AMP + Diphosphate + NAD+ (R00189, EC 6.3.1.5). Catalysed by NAD+ synthase: nadE (LF543_05540).
* Succinate semialdehyde => Succinate. Succinate semialdehyde + NAD+ + H2O <=> Succinate + NADH + H+ (R00713, EC 1.2.1.16). Catalysed by succinate-semialdehyde dehydrogenase / glutarate-semialdehyde dehydrogenase: LF543_06610.
* Succinate semialdehyde => Succinate. Succinate semialdehyde + NADP+ + H2O <=> Succinate + NADPH + H+ (R00714, EC 1.2.1.16, 1.2.1.79). Catalysed by succinate-semialdehyde dehydrogenase / glutarate-semialdehyde dehydrogenase: LF543_06610.
* Nicotinate D-ribonucleotide <=> Nicotinate. Nicotinate D-ribonucleotide + Diphosphate + ADP + Orthophosphate <=> Nicotinate + 5-Phospho-alpha-D-ribose 1-diphosphate + ATP + H2O + H+ (R01724, EC 6.3.4.21). Catalysed by nicotinate phosphoribosyltransferase: LF543_05545.
* Nicotinate D-ribonucleotide => Nicotinate D-ribonucleoside. Nicotinate D-ribonucleotide + H2O <=> Nicotinate D-ribonucleoside + Orthophosphate (R03346, EC 3.1.3.5). Catalysed by 5'-nucleotidase: LF543_01335.
* Nicotinamide D-ribonucleotide <=> NAD+. ATP + Nicotinamide D-ribonucleotide <=> Diphosphate + NAD+ (R00137, EC 2.7.7.18). Catalysed by nicotinate-nucleotide adenylyltransferase: LF543_02875.
* NAD+ => NADP+. ATP + NAD+ <=> ADP + NADP+ (R00104, EC 2.7.1.23). Catalysed by NAD+ kinase: LF543_04320.
* NAD+ => Nicotinamide. NAD+ + Histone N6-acetyl-L-lysine + H2O <=> Nicotinamide + Histone-L-lysine + O-Acetyl-ADP-ribose + H+ (R10633, EC 2.3.1.286). Catalysed by NAD-dependent protein deacetylase/lipoamidase: LF543_05825.
* NAD+ => Nicotinamide. NAD+ + Protein N6-acetyl-L-lysine + H2O <=> Nicotinamide + Protein lysine + O-Acetyl-ADP-ribose + H+ (R10634, EC 2.3.1.286). Catalysed by NAD-dependent protein deacetylase/lipoamidase: LF543_05825.
* Nicotinamide D-ribonucleotide => Nicotinamide-beta-riboside. Nicotinamide D-ribonucleotide + H2O <=> Nicotinamide-beta-riboside + Orthophosphate (R02323, EC 3.1.3.5). Catalysed by 5'-nucleotidase: LF543_01335.
